Organism: Arabidopsis thaliana
Source: MapMan bin assignment (MapMan store resource 532)

Genes assigned to this bin (3):
- PIN1AT (peptidylprolyl cis/trans isomerase, NIMA-interacting 1)
- AT5G19370 (rhodanese-like domain-containing protein / PPIC-type PPIASE domain-containing protein)
- AT1G26550 (FKBP-like peptidyl-prolyl cis-trans isomerase family protein)

MapMan bin: Protein modification > protein folding > peptidyl-prolyl isomerase (Parvulin)
Identifier: 18.13.4
Parent bin: Protein modification > protein folding
